Ergosterol biosynthesis in Schizosaccharomyces octosporus yFS286

Class: Steroid metabolism. Proteins placed by automatic annotation (unreviewed entries).

Other members. Genes: SOCG_02303 (S9Q0I5)
